Protein glycosylation in Marinactinospora thermotolerans DSM 45154

Class: Protein modification. Proteins placed by automatic annotation (unreviewed entries).

Other members. Genes: SAMN02745673_04223 (A0A1T4SZX4)
